thioredoxin pathway

Organism: Zea mays HP301
Source: MaizeGDB_E2P2_HP301 E2P2 pathway table (computationally predicted pathway/genome database)

Reaction steps:
1. an oxidized thioredoxin + NADPH + H+ => a reduced thioredoxin + NADP+ (EC 1.8.1.9; THIOREDOXIN-REDUCT-NADPH-RXN)
   enzyme: thioredoxin-disulfide reductase (NADPH), encoded by Zm00027ab004480, Zm00027ab039010, Zm00027ab065190, Zm00027ab078010, Zm00027ab085380, Zm00027ab106110, Zm00027ab133170, Zm00027ab133190, Zm00027ab177970, Zm00027ab205430, Zm00027ab214540, Zm00027ab246600, Zm00027ab252140, Zm00027ab257140, Zm00027ab286560, Zm00027ab305010, Zm00027ab334500, Zm00027ab394360, Zm00027ab431350
   follows step 2
2. a reduced thioredoxin + an oxidized electron carrier => an oxidized thioredoxin + a reduced two electron carrier (THIOREDOXIN-RXN)
   no enzyme is linked to this step in the database

Genes (19): Zm00027ab004480, Zm00027ab039010, Zm00027ab065190, Zm00027ab078010, Zm00027ab085380, Zm00027ab106110, Zm00027ab133170, Zm00027ab133190, Zm00027ab177970, Zm00027ab205430, Zm00027ab214540, Zm00027ab246600, Zm00027ab252140, Zm00027ab257140, Zm00027ab286560, Zm00027ab305010, Zm00027ab334500, Zm00027ab394360, Zm00027ab431350

Identifier: THIOREDOX-PWY
Pathway class: Reductant Biosynthesis
Evidence in the reference record: experimental

Summary (from the reference record of this pathway):
General background: Thioredoxins are ubiquitous small proteins, i.e. thiol:disulfide oxidoreductases, which contain a reactive disulfide bridge. Therefore reduced thioredoxins have the ability to regulate a vast number of physiological functions by reducing disulfide bridges on target proteins. The so oxidized thiredoxins are then reduced back by thioredoxin reductases; the cyclic process referred to as thioredoxin system [PMID 15012197]. Thioredoxins are found in different cellular components such as cytosol (TRXh), mitochondria and chloroplasts (TRXm, f, x and y). Those thioredoxins are reduced by different electron donor systems; the chloroplastic thioredoxins using ferredoxin and the cytosolic/mitochondrial thioredoxins NADPH as electron source [PMID 15642341]. About the pathway: Two genes (NTRA, NTRB) encoding cytosolic and mitochondrial isoforms of thioredoxin disulfide reductase have been identified and partially characterized in Arabidopsis thaliana [PMID 8308900]. Using knock-out mutants of Arabidopsis the two genes have been shown to both express two splice variants each, encoding for cytosolic and mitochondrial isoforms. The results indicate that NTRA codes mainly for the cytosolic isoform and NTRB represents the major mitochondrial form [PMID 8308900] [PMID 15642341]. Recently a third isoform NTRC has been identified in rice which counterpart in Arabidopsis thaliana appears to be involved in plant protection against oxidative stress [PMID 15292215].
